NAD(+) biosynthesis in Pseudoduganella lurida

Class: Cofactor biosynthesis. Proteins placed by automatic annotation (unreviewed entries).

Sub-pathway: iminoaspartate from L-aspartate (oxidase route)
Step 1 of 1: L-aspartate oxidase (EC 1.4.3.16). Genes: IP91_00061 (A0A562RKN4)
  L-aspartate + O2 = iminosuccinate + H2O2 [RHEA:25876]

Sub-pathway: nicotinate D-ribonucleotide from nicotinate
Step 1 of 1: nicotinate phosphoribosyltransferase (EC 6.3.4.21). Genes: pncB (IP91_02693, A0A562R8B4)
  5-phospho-alpha-D-ribose 1-diphosphate + nicotinate + ATP + H2O = nicotinate beta-D-ribonucleotide + ADP + phosphate + diphosphate [RHEA:36163]

Sub-pathway: deamido-NAD(+) from nicotinate D-ribonucleotide
Step 1 of 1: nicotinate-nucleotide adenylyltransferase (EC 2.7.7.18). Genes: nadD (IP91_03128, A0A562R5K9)
  nicotinate beta-D-ribonucleotide + ATP + H(+) = deamido-NAD(+) + diphosphate [RHEA:22860]

Sub-pathway: NAD(+) from deamido-NAD(+) (L-Gln route)
Step 1 of 1: NAD(+) synthase (glutamine-hydrolyzing) (EC 6.3.5.1). Genes: nadE (IP91_01156, A0A562RNY4)
  deamido-NAD(+) + L-glutamine + ATP + H2O = L-glutamate + AMP + diphosphate + NAD(+) + H(+) [RHEA:24384]

Sub-pathway: quinolinate from L-kynurenine
Step 2 of 3: kynureninase (EC 3.7.1.3). Genes: kynU (IP91_02448, A0A562RC64)
  3-hydroxy-L-kynurenine + H2O = 3-hydroxyanthranilate + L-alanine + H(+) [RHEA:25143]
  L-kynurenine + H2O = anthranilate + L-alanine + H(+) [RHEA:16813]

Sub-pathway: quinolinate from iminoaspartate
Step 1 of 1: quinolinate synthase (EC 2.5.1.72). Genes: IP91_00245 (A0A562RJC8)
  iminosuccinate + dihydroxyacetone phosphate = quinolinate + phosphate + 2 H2O + H(+) [RHEA:25888]

Not placed at a step:
Other members. Genes: IP91_00244 (A0A562RJE3)
